Tartrate degradation in Paracoccus yeei

Class: Carbohydrate acid metabolism. Proteins placed by automatic annotation (unreviewed entries).

Sub-pathway: 2-hydroxy-3-oxosuccinate from L-tartrate
Step 1 of 1: tartrate decarboxylase (EC 4.1.1.73); D-malate dehydrogenase (decarboxylating) (EC 1.1.1.83); tartrate dehydrogenase (EC 1.1.1.93). Genes: A6J80_12580 (A0A2P1BUF2)
  (2R,3R)-tartrate + H(+) = (R)-glycerate + CO2 [RHEA:13317]
  (R)-malate + NAD(+) = pyruvate + CO2 + NADH [RHEA:18365]
  (2R,3R)-tartrate + NAD(+) = 2-hydroxy-3-oxosuccinate + NADH + H(+) [RHEA:15209]
  (2R,3S)-tartrate + NAD(+) = 2-hydroxy-3-oxosuccinate + NADH + H(+) [RHEA:16457]
  tartrate + NAD(+) = 2-hydroxy-3-oxosuccinate + NADH + H(+) [RHEA:18853]
